One subsystem of EMBL GEMs Kozakia baliensis DSM 14400, a genome-scale metabolic model of Kozakia baliensis DSM 14400: 11 reactions and 18 genes.
The model file names no subsystems; reactions are grouped by the subsystem or pathway that their identifiers have in BiGG, VMH, KEGG or MetaCyc, so a group may be only a fragment of its pathway.

1. Alanyl aminopeptidase (cys-gly), EC 3.4.13.18
   Cys-Gly + H2O -> L-Cysteine + Glycine  (cytosol)
   Genes: WP_070401772.1 or WP_070402002.1 or WP_083278299.1

2. Cysteine Desulfhydrase, EC 4.4.1.8
   L-Cysteine + H2O -> Hydrogen sulfide + Ammonium + Pyruvate  (cytosol)
   Genes: WP_070402751.1

3. Cysteine synthase, EC 2.5.1.65
   O-Acetyl-L-serine + Hydrogen sulfide -> Acetate + L-Cysteine + H+  (cytosol)
   Genes: WP_070403169.1 or WP_070403240.1

4. Cysteine desulfurase
   L-Cysteine -> L-Alanine + Sulfur  (cytosol)
   Genes: WP_070402002.1

5. Sulfate adenyltransferase, EC 2.7.7.4
   ATP + GTP + H2O + Sulfate -> Adenosine 5'-phosphosulfate + GDP + Phosphate + Diphosphate  (cytosol)
   Genes: WP_029604134.1 or (WP_070402084.1 and WP_070403528.1)

6. Adenylyl-sulfate kinase, EC 2.7.1.25
   Adenosine 5'-phosphosulfate + ATP -> ADP + H+ + 3'-Phosphoadenylyl sulfate  (cytosol)
   Genes: WP_083278326.1

7. Phosphoadenylyl-sulfate reductase (thioredoxin), EC 1.8.4.8
   3'-Phosphoadenylyl sulfate + Reduced thioredoxin -> 2 H+ + Adenosine 3',5'-bisphosphate + Sulfite + Oxidized thioredoxin  (cytosol)
   Genes: WP_029604712.1 or WP_070401809.1 or WP_070403208.1

8. 3',5'-bisphosphate nucleotidase, EC 3.1.3.7
   H2O + Adenosine 3',5'-bisphosphate -> AMP + Phosphate  (cytosol)
   Genes: WP_070403131.1 or WP_070403754.1

9. Phosphoadenylyl-sulfate reductase (glutaredoxin), EC 1.8.4.8
   Glutaredoxin (reduced) + 3'-Phosphoadenylyl sulfate -> Glutaredoxin (oxidized) + 2 H+ + Adenosine 3',5'-bisphosphate + Sulfite  (cytosol)
   Genes: WP_070402730.1

10. Serine O-acetyltransferase, EC 2.3.1.30
   Acetyl-CoA + L-Serine <-> O-Acetyl-L-serine + Coenzyme A  (cytosol)
   Genes: WP_083278470.1

11. O-acetyl-L-serine sulfhydrylase, EC 2.5.1.47
   O-Acetyl-L-serine + Thiosulfate -> Acetate + S-Sulfo-L-cysteine  (cytosol)
   Genes: WP_083278290.1

Subsystem: Cysteine Metabolism